Na+-translocating Fd:NADH oxidoreductase in Halanaerobium hydrogeniformans sapolanicus

Genome GCF_000166415.1 (Clostridia); 6 of 6 orthologous groups present.

- RnfA, Na+-translocating ferredoxin:NAD+ oxidoreductase RNF, RnfA subunit (COG4657; EC 7.2.1.2): HALSA_RS05645 (WP_013405634.1, 196 aa)
- RnfB, Na+-translocating ferredoxin:NAD+ oxidoreductase RNF, RnfB subunit (COG2878; EC 7.2.1.2): HALSA_RS05650 (WP_013405635.1, 331 aa)
- RnfC, Na+-translocating ferredoxin:NAD+ oxidoreductase  RNF, RnfC subunit (COG4656; EC 7.2.1.2): HALSA_RS05050 (WP_013405531.1, 449 aa), HALSA_RS05625 (WP_013405630.1, 443 aa)
- RnfD, Na+-translocating ferredoxin:NAD+ oxidoreductase  RNF, RnfD subunit (COG4658; EC 7.2.1.2): HALSA_RS04095 (WP_013405350.1, 278 aa), HALSA_RS05630 (WP_013405631.1, 303 aa)
- RnfE, Na+-translocating ferredoxin:NAD+ oxidoreductase  RNF, RnfE subunit (COG4660; EC 7.2.1.2): HALSA_RS05640 (WP_041595983.1, 201 aa)
- RnfG, Na+-translocating ferredoxin:NAD+ oxidoreductase RNF, RnfG subunit (COG4659; EC 7.2.1.2): HALSA_RS05635 (WP_013405632.1, 185 aa)
